MapMan bin: Multi-process regulation > calcium-dependent signalling > calcium sensor (CaM)
Species: Capsicum annuum
Database: MapMan bin assignment (PLAZA 5.0)
Identifier: 27.7.1
Parent bin: Multi-process regulation > calcium-dependent signalling

Genes assigned to this bin (5):
CAN.G714.12, CAN.G959.41, CAN.G128.108, CAN.G1187.9, CAN.G637.30
